Organism: Setaria italica
Source: MapMan bin assignment (PLAZA 5.0)

Factor (1):
Seita.9G075800

Factor (2):
Seita.8G026100, Seita.7G316500

MapMan bin: Photosynthesis > photophosphorylation > cytochrome b6/f complex > assembly > CCS cytochrome f/c6 maturation system (system II)
Identifier: 1.1.2.9.2
Parent bin: Photosynthesis > photophosphorylation > cytochrome b6/f complex > assembly
Child terms with annotated genes: Photosynthesis > photophosphorylation > cytochrome b6/f complex > assembly > CCS cytochrome f/c6 maturation system (system II) > assembly factor (Ccs1/CcsB) (1); Photosynthesis > photophosphorylation > cytochrome b6/f complex > assembly > CCS cytochrome f/c6 maturation system (system II) > assembly factor (Ccs5/CcdA) (2)
